Oxidative phosphorylation in Domibacillus mangrovi

Class: Energy metabolism. Proteins placed by automatic annotation (unreviewed entries).

Member: cytochrome-c oxidase (EC 7.1.1.9). Genes: BLL40_06595 (A0A1Q5P4P1)
  4 Fe(II)-[cytochrome c] + O2 + 8 H(+)(in) = 4 Fe(III)-[cytochrome c] + 2 H2O + 4 H(+)(out) [RHEA:11436]
